Ubiquinone biosynthesis in Gordonia KTR9

Genome GCF_000143885.2 (Actinomycetota); 4 of 9 orthologous groups present.

- UbiA, 4-hydroxybenzoate polyprenyltransferase (COG0382; EC 2.5.1.39): KTR9_RS01825 (WP_014924962.1, 306 aa)
- UbiH, 2-polyprenyl-6-methoxyphenol hydroxylase (COG0654; EC 1.14.13.240): KTR9_RS14565 (WP_014926999.1, 542 aa), KTR9_RS17990 (WP_044507017.1, 385 aa), KTR9_RS20940 (WP_014928004.1, 380 aa), KTR9_RS23655 (WP_014928486.1, 535 aa)
- AarF, Probable protein kinase of UbiI (COG0661): KTR9_RS18920 (WP_014927713.1, 438 aa), KTR9_RS23960 (WP_014928539.1, 455 aa)
- UbiG, 2-polyprenyl-6-hydroxyphenol methylase (COG2227; EC 2.1.1.222): KTR9_RS10285 (WP_044506416.1, 143 aa), KTR9_RS17815 (WP_014927521.1, 272 aa), KTR9_RS18715 (WP_014927684.1, 213 aa)
Not found in this genome: UbiC (COG3161), UbiD (COG0043), UbiX (COG0163), COQ7 (COG2941), COQ4 (COG5031)
